Organism: Gloeomargarita lithophora Alchichica-D10, genome GCF_001870225.1 (Cyanobacteriota); 5 of 5 orthologous groups of one pathway present.

- GcvP1, Glycine cleavage system protein P (pyridoxal-binding), N-terminal domain (COG0403; EC 1.4.4.2): GlitD10_RS09320 (WP_071454672.1, 950 aa)
- GcvP2, Glycine cleavage system protein P (pyridoxal-binding), C-terminal domain (COG1003; EC 1.4.4.2): GlitD10_RS09320 (WP_071454672.1, 950 aa)
- GcvT, Glycine cleavage system protein T (aminomethyltransferase) (COG0404; EC 2.1.2.10): GlitD10_RS14015 (WP_071455906.1, 352 aa)
- GcvH, Glycine cleavage system protein H (lipoate-binding) (COG0509): GlitD10_RS14020 (WP_071455476.1, 128 aa)
- Lpd, Dihydrolipoyl dehydrogenase (COG1249; EC 1.8.1.4): GlitD10_RS07985 (WP_071454432.1, 439 aa), GlitD10_RS11160 (WP_071455853.1, 477 aa)

Pathway or system: Glycine cleavage.
